Creatine biosynthesis in Brachypodius melanocephalos

Class: Amine and polyamine biosynthesis. Proteins placed by automatic annotation (unreviewed entries).

Sub-pathway: creatine from L-arginine and glycine
Step 1 of 2: glycine amidinotransferase (EC 2.1.4.1). Genes: Gatm (BRAATR_R01688, A0A7K7MJM6)
  L-arginine + glycine = guanidinoacetate + L-ornithine [RHEA:13201]
